# Lzts2
Organism: Mus musculus (translated from human by orthology)
Identifier: Q91YU6
Protein name: Leucine zipper putative tumor suppressor 2

Regulation collected from pathway and interaction resources:
1. Pak5 (Serine/threonine-protein kinase PAK 5) acts on Lzts2 [HPRD, PhosphoPoint, SPIKE; PMID 16189514, 16713569]
2. Csnk1d (Casein kinase I isoform delta) acts on Lzts2 [HuRI, PhosphoSite; PMID 33420362]
3. Ar (Androgen receptor) regulates transcription of Lzts2 [HTRIdb; PMID 20610535]
4. Phosphorylation at Ser220 by Csnk1d [PhosphoSite]
5. Phosphorylation at Ser224 by Csnk1d [PhosphoSite]
6. Phosphorylation at Ser273 by Csnk1d [PhosphoSite]
7. Phosphorylation at Ser277 by Csnk1d [PhosphoSite]
8. Binding partners, no direction known: Airim [HuRI, IntAct; PMID 25416956, 32296183]; Atpaf2 [HINT, IntAct; PMID 25910212, 25416956]; Bahd1 [HuRI, IntAct; PMID 21516116, 25416956, 32296183]; Bysl [HuRI, InnateDB, IntAct; PMID 25416956, 32296183]; Cbx8 [HuRI, IntAct; PMID 25416956, 32296183]; Ccdc85b [HPRD, SPIKE; PMID 16189514]; Dcun1d1 [HuRI, IntAct; PMID 25416956, 32296183]; Dcun1d1 [HuRI, IntAct; PMID 25416956, 32296183]; Dyrk1a [HINT, IntAct, Lit-BM-17; PMID 23602568, 33961781, 26186194]; Dyrk1b [HINT, IntAct, Lit-BM-17; PMID 23602568, 32707033, 33961781]; Fam161a [HuRI, IntAct; PMID 25416956, 32296183]; Fkbp6 [HINT, IntAct; PMID 25910212, 25416956, 31515488]; Gem [HuRI, IntAct; PMID 25416956, 32296183]; Gpank1 [HuRI, IntAct; PMID 21516116, 32296183]; Hoxb9 [HuRI, IntAct; PMID 21516116, 32296183]; Hspd1 [HINT, IntAct; PMID 25910212, 21516116, 25416956]; Iqcn [HINT, IntAct; PMID 33961781, 25416956]; Kat5 [HuRI, IntAct; PMID 25416956, 32296183]; Mab21L3 [HuRI, IntAct; PMID 25416956, 32296183]; Mapk1 [HuRI, IntAct; PMID 32296183]; Nck2 [HINT, IntAct; PMID 26871637, 25416956]; Pqbp1 [HINT, IntAct; PMID 26871637, 25416956]; Qars1 [HuRI, IntAct; PMID 25416956, 32296183]; Rad51d [HINT, HuRI, IntAct; PMID 25910212, 25416956, 32296183]; Rbpms [HPRD, SPIKE; PMID 16189514, 16713569]; Rhox6 [HPRD, SPIKE; PMID 16189514]; Rhox9 [HPRD, SPIKE; PMID 16189514]; Rin1 [HINT, HuRI, IntAct; PMID 26871637, 25416956, 32296183]; Suv39h1 [HuRI, IntAct; PMID 25416956, 32296183]; Thap7 [HuRI, IntAct; PMID 25416956, 32296183]
9. Binding partners, no direction known: Tnip3 [HuRI, IntAct; PMID 25416956, 32296183]; Traf2 [HPRD, SPIKE; PMID 16189514, 16713569]; Trim29 [HPRD, IntAct, SPIKE; PMID 16189514, 25416956, 16713569]; Usp2 [HuRI, IntAct; PMID 25416956, 32296183]; Zfp408 [HINT, HuRI, IntAct; PMID 33961781, 32296183]; Zgpat [HINT, HuRI, IntAct; PMID 26871637, 25416956, 32296183]